# Lysine biosynthesis - Lacticaseibacillus parahuelsenbergensis
KEGG pathway lpah00300
Organism: Lacticaseibacillus parahuelsenbergensis (Prokaryotes > Bacteria > Bacilli > Lacticaseibacillus)
Genes are placed on KEGG's reference pathway by orthology. The organism may not use every step.
Only part of this genome's gene assignments is listed here.
Class: Metabolism > Amino acid metabolism

Lysine biosynthesis, acetyl-DAP pathway, aspartate => lysine (module M00525, complete in this genome)
(1) L-Aspartate => 4-Phospho-L-aspartate. Reaction R00480.
(2) 4-Phospho-L-aspartate => L-Aspartate 4-semialdehyde. Reaction R02291.
(3) L-Aspartate 4-semialdehyde => (2S,4S)-4-Hydroxy-2,3,4,5-tetrahydrodipicolinate. Reaction R10147.
(4) (2S,4S)-4-Hydroxy-2,3,4,5-tetrahydrodipicolinate => 2,3,4,5-Tetrahydrodipicolinate. 2,3,4,5-Tetrahydrodipicolinate + NAD+ + H2O <=> (2S,4S)-4-Hydroxy-2,3,4,5-tetrahydrodipicolinate + NADH + H+ (R04198, EC 1.17.1.8). Catalysed by 4-hydroxy-tetrahydrodipicolinate reductase: dapB (LACPH_000096). Alternatively: 2,3,4,5-Tetrahydrodipicolinate + NADP+ + H2O <=> (2S,4S)-4-Hydroxy-2,3,4,5-tetrahydrodipicolinate + NADPH + H+ (R04199, EC 1.17.1.8). Catalysed by 4-hydroxy-tetrahydrodipicolinate reductase: dapB.
(5) 2,3,4,5-Tetrahydrodipicolinate => N-Acetyl-L-2-amino-6-oxopimelate. 2,3,4,5-Tetrahydrodipicolinate + Acetyl-CoA + H2O <=> N-Acetyl-L-2-amino-6-oxopimelate + CoA (R04364, EC 2.3.1.89). Catalysed by tetrahydrodipicolinate N-acetyltransferase: dapD (LACPH_000099).
(6) N-Acetyl-L-2-amino-6-oxopimelate => N6-Acetyl-LL-2,6-diaminoheptanedioate. N6-Acetyl-LL-2,6-diaminoheptanedioate + 2-Oxoglutarate <=> N-Acetyl-L-2-amino-6-oxopimelate + L-Glutamate (R04467, EC 2.6.1.-). Catalysed by aminotransferase: LACPH_001982.
(7) N6-Acetyl-LL-2,6-diaminoheptanedioate <=> LL-2,6-Diaminoheptanedioate. N6-Acetyl-LL-2,6-diaminoheptanedioate + H2O <=> Acetate + LL-2,6-Diaminoheptanedioate (R02733, EC 3.5.1.47). Catalysed by N-acetyldiaminopimelate deacetylase: LACPH_000098.
(8) LL-2,6-Diaminoheptanedioate <=> meso-2,6-Diaminoheptanedioate (R02735, EC 5.1.1.7). Catalysed by diaminopimelate epimerase: dapF (LACPH_000102).
(9) meso-2,6-Diaminoheptanedioate => L-Lysine. meso-2,6-Diaminoheptanedioate <=> L-Lysine + CO2 (R00451, EC 4.1.1.20). Catalysed by diaminopimelate decarboxylase: lysA (LACPH_000100).

Further reactions
UDP-N-acetylmuramoyl-L-alanyl-gamma-D-glutamyl-meso-2,6-diaminopimelate => UDP-N-acetylmuramoyl-L-alanyl-D-glutamyl-6-carboxy-L-lysyl-D-alanyl-D-alanine. ATP + UDP-N-acetylmuramoyl-L-alanyl-gamma-D-glutamyl-meso-2,6-diaminopimelate + D-Alanyl-D-alanine <=> ADP + Orthophosphate + UDP-N-acetylmuramoyl-L-alanyl-D-glutamyl-6-carboxy-L-lysyl-D-alanyl-D-alanine (R04617, EC 6.3.2.10). Catalysed by UDP-N-acetylmuramoyl-tripeptide--D-alanyl-D-alanine ligase: murF (LACPH_002410).

Modules complete in this genome
Lysine biosynthesis, acetyl-DAP pathway, aspartate => lysine (M00525)
